A KEGG organism pathway
Organism: Arcanobacterium canis (Prokaryotes > Bacteria > Actinomycetota > Arcanobacterium)
The steps and any description are KEGG's general ones. This genome's genes are matched to them by orthology.

Genes
P7079_06120: exo-alpha-sialidase [K01186; EC 3.2.1.18]
P7079_02805: glycoside hydrolase family 2 TIM barrel-domain containing protein [K01190; EC 3.2.1.23]
P7079_06170: family 20 glycosylhydrolase [K12373; EC 3.2.1.52]
P7079_06145: glycoside hydrolase family 38 C-terminal domain-containing protein [K01191; EC 3.2.1.24]

The pathway described above: Other glycan degradation - Arcanobacterium canis
KEGG pathway acas00511
Class: Metabolism > Glycan biosynthesis and metabolism
